DUMP biosynthesis in Kribbella albertanoniae

Class: Pyrimidine metabolism. Proteins placed by automatic annotation (unreviewed entries).

Sub-pathway: dUMP from dCTP
Step 1 of 1: dCTP deaminase (dUMP-forming) (EC 3.5.4.30). Genes: dcd (E1261_11890, A0A4R4Q7Z6)
  dCTP + 2 H2O = dUMP + NH4(+) + diphosphate [RHEA:19205]

Sub-pathway: dUMP from dCTP (dUTP route)
Step 2 of 2: dUTP diphosphatase (EC 3.6.1.23). Genes: dut (E1261_12330, A0A4R4Q6P5)
  dUTP + H2O = dUMP + diphosphate + H(+) [RHEA:10248]
